Vibrio-natriegens-ATCC_14048-M9 (27410/27410-group-assigment-12): Fatty Acid Degradation
Organism: Vibrio natriegens NBRC 15636 = ATCC 14048 = DSM 759
3 reactions and 4 genes.
The model file names no subsystems; reactions are grouped by the subsystem or pathway that their identifiers have in BiGG, VMH, KEGG or MetaCyc, so a group may be only a fragment of its pathway.

1. Acyl-CoA dehydrogenase (butanoyl-CoA), EC 1.3.99.2
   Crotonoyl-CoA + H+ + NADH → Butanoyl-CoA + NAD+  (cytosol)
   Genes: WP_020336012.1

2. Acyl-CoA dehydrogenase (hexanoyl-CoA), EC 1.3.1.44
   H+ + Trans-Hex-2-enoyl-CoA + NADH → Hexanoyl-CoA (n-C6:0CoA) + NAD+  (cytosol)
   Genes: WP_020335125.1 or WP_020336012.1

3. Fatty acid  CoA ligase  tetradecanoate
   ATP + CoA + Tetradecanoate (n-C14:0) → AMP + Diphosphate + Tetradecanoyl-CoA (n-C14:0CoA)  (cytosol)
   Genes: WP_020334968.1 or WP_020335574.1

Genes: WP_020336012.1, WP_020335125.1, WP_020334968.1, WP_020335574.1